Organism: Nocardiopsis composta. Proteins placed by automatic annotation (unreviewed entries).

Sub-pathway: CO(2) and formate from oxalate
Step 1 of 2: formyl-CoA transferase (EC 2.8.3.16). Genes: frc (HDA36_006205, A0A7W8QT10)
  formyl-CoA + oxalate = oxalyl-CoA + formate [RHEA:16545]

Pathway: oxalate degradation (metabolic intermediate degradation) in Nocardiopsis composta.
